Solute transport > carrier-mediated transport > APC superfamily > AAAP family > auxin transporter (AUX/LAX)
Setaria italica, MapMan bin assignment (PLAZA 5.0)

Identifier: 24.2.3.4.5
Parent bin: Solute transport > carrier-mediated transport > APC superfamily > AAAP family

Genes assigned to this bin (5):
- Seita.3G223500
- Seita.5G387200
- Seita.8G047400
- Seita.9G288200
- Seita.9G471700
